IMP biosynthesis via salvage pathway in Apibacter mensalis

Class: Purine metabolism. Proteins placed by automatic annotation (unreviewed entries).

Sub-pathway: IMP from hypoxanthine
Step 1 of 1: hypoxanthine phosphoribosyltransferase (EC 2.4.2.8). Genes: Ga0061079_10262 (A0A0X3AME3)
  GMP + diphosphate = guanine + 5-phospho-alpha-D-ribose 1-diphosphate [RHEA:25424]
  IMP + diphosphate = hypoxanthine + 5-phospho-alpha-D-ribose 1-diphosphate [RHEA:17973]
